# Cellular respiration > tricarboxylic acid cycle > succinyl-CoA ligase heterodimer > subunit alpha

Organism: Saccharum spontaneum
Source: MapMan bin assignment (PLAZA 5.0)

Genes assigned to this bin (4):
- Sspon.02G0004530-1A
- Sspon.02G0004530-2B
- Sspon.02G0004530-3C
- Sspon.02G0004530-4D

Identifier: 2.3.5.1
Parent bin: Cellular respiration > tricarboxylic acid cycle > succinyl-CoA ligase heterodimer
